lansoprazole pharmacodynamics pathway
Chlorocebus sabaeus, Rat Genome Database Pathway Ontology annotations

The pathway of lansoprazole-target interaction and of the biochemical or physiological responses to drug. Lansoprazole is a compound in the class of proton pump inhibitors pharmacologically related to omperazole, used in the treatment of acid-related disorders. Genetic variations can cause differences in the response of the organism to the drug.

Identifier: PW:0001965
Parent terms: is a lansoprazole drug pathway
Evidence codes: ISO sequence orthology

Genes annotated directly: ISO from SMPDB (11):
ATP4A SSTR4 ATP4B CLIC2 GAST SST SLC26A3 CHRM3 CCKBR CA1 HRH2
